Pathway: Protein processing in endoplasmic reticulum - Sphingobium chlorophenolicum
KEGG pathway sch04141
Organism: Sphingobium chlorophenolicum (Prokaryotes > Bacteria > Alphaproteobacteria > Sphingobium)
Projected from a reference pathway through KEGG orthologs, so not all of it need apply to this organism.
Class: Genetic Information Processing > Folding, sorting and degradation

Genes
  Sphch_2014: AAA family ATPase, CDC48 subfamily [K13525]
  Sphch_0329: Chaperone protein htpG [K04079]
  Sphch_0895: heat shock protein Hsp20 [K13993]
